Pathway: Fluorobenzoate degradation - Rhizobium esperanzae
KEGG pathway rez00364
Organism: Rhizobium esperanzae (Prokaryotes > Bacteria > Alphaproteobacteria > Rhizobium)
Projected from a reference pathway through KEGG orthologs, so not all of it need apply to this organism.
Class: Metabolism > Xenobiotics biodegradation and metabolism

Reactions
  Bromoxynil => 3,5-Dibromo-4-hydroxybenzamide. Bromoxynil + H2O <=> 3,5-Dibromo-4-hydroxybenzamide (R07780, EC 4.2.1.84). Catalysed by nitrile hydratase subunit alpha: nthA (AMJ99_CH02944); nitrile hydratase subunit beta: nthB (AMJ99_CH02943).
  3-Fluorocatechol => 2-Fluoro-cis,cis-muconate. 3-Fluorocatechol + Oxygen <=> 2-Fluoro-cis,cis-muconate (R08114, EC 1.13.11.1). Catalysed by catechol 1,2-dioxygenase: AMJ99_CH02431.
  5-Fluoromuconolactone => 2-Maleylacetate. 5-Fluoromuconolactone + H2O <=> 2-Maleylacetate + Hydrofluoric acid (R08120, EC 3.1.1.45). Catalysed by carboxymethylenebutenolidase: AMJ99_PC00386.
  4-Fluorocatechol => 3-Fluoro-cis,cis-muconate. 4-Fluorocatechol + Oxygen <=> 3-Fluoro-cis,cis-muconate (R08115, EC 1.13.11.1). Catalysed by catechol 1,2-dioxygenase: AMJ99_CH02431.
  4-Fluoromuconolactone => 2-Maleylacetate. 4-Fluoromuconolactone + H2O <=> 2-Maleylacetate + Hydrofluoric acid (R08121, EC 3.1.1.45). Catalysed by carboxymethylenebutenolidase: AMJ99_PC00386.
